Tricarboxylic acid cycle in Rhizobium etli CFN 42

Class: Carbohydrate metabolism. Proteins placed by automatic annotation (unreviewed entries).

Sub-pathway: isocitrate from oxaloacetate
Step 1 of 2: citrate synthase (unknown stereospecificity) (EC 2.3.3.16); citrate (Si)-synthase (EC 2.3.3.1). Genes: gltA (RHE_CH01926, Q2K8X4)
  oxaloacetate + acetyl-CoA + H2O = citrate + CoA + H(+) [RHEA:16845]
Step 2 of 2: aconitate hydratase (EC 4.2.1.3); 2-methylisocitrate dehydratase (EC 4.2.1.99). Genes: acnA (RHE_CH03944, Q2K397)
  citrate = D-threo-isocitrate [RHEA:10336]
  (2S,3R)-3-hydroxybutane-1,2,3-tricarboxylate = 2-methyl-cis-aconitate + H2O [RHEA:17941]

Sub-pathway: succinate from succinyl-CoA (ligase route)
Step 1 of 1: succinate--CoA ligase (ADP-forming) (EC 6.2.1.5); succinate--CoA ligase (GDP-forming) (EC 6.2.1.4). Genes: sucD (RHE_CH03889, Q2K3F1)
  succinate + ATP + CoA = succinyl-CoA + ADP + phosphate [RHEA:17661]
  GTP + succinate + CoA = succinyl-CoA + GDP + phosphate [RHEA:22120]

Sub-pathway: fumarate from succinate (eukaryal route)
Step 1 of 1: succinate dehydrogenase (EC 1.3.5.1). Genes: sdhA (RHE_CH03895, Q2K3E5), sdhB (RHE_CH03894, Q2K3E6)
  a quinone + succinate = fumarate + a quinol [RHEA:40523]

Sub-pathway: (S)-malate from fumarate
Step 1 of 1: fumarate hydratase (EC 4.2.1.2). Genes: fumC (RHE_CH02383, Q2K7M3)
  (S)-malate = fumarate + H2O [RHEA:12460]

Not placed at a step:
Other members. Genes: sdhD (RHE_CH03896, Q2K3E4)
